Organism: Bifidobacterium myosotis. Proteins placed by automatic annotation (unreviewed entries).

Sub-pathway: CoA from (R)-pantothenate
Step 1 of 5: pantothenate kinase (EC 2.7.1.33). Genes: coaX (BMYO_0568, A0A261FNM7)
  (R)-pantothenate + ATP = (R)-4'-phosphopantothenate + ADP + H(+) [RHEA:16373]
Step 4 of 5: pantetheine-phosphate adenylyltransferase (EC 2.7.7.3). Genes: coaD (BMYO_0500, A0A261FPT6)
  (R)-4'-phosphopantetheine + ATP + H(+) = 3'-dephospho-CoA + diphosphate [RHEA:19801]
Step 5 of 5: dephospho-CoA kinase (EC 2.7.1.24). Genes: coaE (BMYO_1175, A0A261FKB5)
  3'-dephospho-CoA + ATP = ADP + CoA + H(+) [RHEA:18245]

Pathway: coenzyme A biosynthesis (cofactor biosynthesis) in Bifidobacterium myosotis.
